AGORA2 Delftia acidovorans CCUG 15835: Glycerophospholipid metabolism (part 1 of 2)
Organism: Delftia acidovorans CCUG 15835
197 reactions and 80 genes.

1. 2-Acetyl-1-alkyl-sn-glycerol acetylhydrolase (AAGAH)
   1-Alkyl-2-acetyl-sn-glycerol + H2O ⇌ 1-Alkyl-sn-glycerol + Acetate + H+  (cytosol)
   Genes: WP_016445947.1 or HMPREF9702_RS07005

2. 2-Acyl-1-(1-alkenyl)-sn-glycero-3-phosphate hydrolase (AAGPH)
   2-Acyl-1-(1-Alkenyl)-Sn-Glycero-3-Phosphate + H2O ⇌ 1-Alkenyl-2-acylglycerol + 2 H+ + phosphate  (cytosol)
   Genes: WP_016452717.1

3. CDPcholine:1-alkenyl-2-acylglycerol cholinephosphotransferase (AAGCPT)
   1-Alkenyl-2-acylglycerol + CDPcholine ⇌ Choline plasmalogen + CMP + H+  (cytosol)
   Genes: WP_016450875.1

4. 1-Alkyl-2-acylglycerol: choline phosphotransferase (AAGPT)
   1-alkyl 2-acylglycerol + CDPcholine ⇌ 1-alkyl 2-acylglycerol 3-phosphocholine + CMP + H2O + H+  (cytosol)
   Genes: WP_016453513.1 or HMPREF9702_RS08220

5. Alkyl Acylglycerol Phosphoethanolamine Transferase (AGLPET)
   1-alkyl 2-acylglycerol + CDP-ethanolamine(1-) + H+ → 1-alkyl 2-acylglycerol 3-phosphoethanolamine + CMP + H2O  (cytosol)
   Genes: WP_016448034.1 or HMPREF9702_RS05435

6. 14-methyl-hexa-decanoyl-ACP[acyl-carrier-protein] transferase (AIHPDCOATA), EC 2.3.1.180
   14-methyl-hexa-decanoyl-ACP + CoA ⇌ acyl carrier protein + fa12coa,Anteiso-C17:0 CoA Anteisoheptadecanoyl-CoA  (cytosol)
   Genes: WP_034347649.1 or HMPREF9702_RS02575
   MetaNetX MNXR53361

7. 2-methylbutanoyl-CoA[acyl-carrier-protein] transferase (2MBCOATA), EC 2.3.1.180
   2-methylbutanoyl-CoA(4-) + acyl carrier protein ⇌ 2-methylbutanoyl-ACP,2-methylbutyryl-ACP + CoA  (cytosol)
   Genes: WP_034347649.1 or HMPREF9702_RS02575
   MetaNetX MNXR53357

8. 12-methyl-tetra-decanoyl-ACP[acyl-carrier-protein] transferase (AIPDCOATA), EC 2.3.1.180
   12-methyl-tetra-decanoyl-ACP + CoA ⇌ acyl carrier protein + fa4coa,Anteiso-C15:0 CoA Anteisopentadecanoyl-CoA  (cytosol)
   Genes: WP_034347649.1 or HMPREF9702_RS02575
   MetaNetX MNXR53360

9. 2-methylpropionyl-CoA[acyl-carrier-protein] transferase (IBCOATA), EC 2.3.1.180
   acyl carrier protein + isobutyryl-CoA(4-) ⇌ 2-methylpropionyl-ACP,isobutyryl-ACP + CoA  (cytosol)
   Genes: HMPREF9702_RS02575 or WP_034347649.1
   MetaNetX MNXR53359

10. 14-methyl-pentadecanoyl-ACP[acyl-carrier-protein] transferase (IHDCOATA), EC 2.3.1.180
   14-methyl-pentadecanoyl-ACP + CoA ⇌ acyl carrier protein + fa6coa,Iso-C16:0 CoA Isohexadecanoyl-CoA  (cytosol)
   Genes: WP_034347649.1 or HMPREF9702_RS02575
   MetaNetX MNXR53365

11. 15-methyl-hexa-decanoyl-ACP[acyl-carrier-protein] transferase (IHPDCOATA), EC 2.3.1.180
   15-methyl-hexa-decanoyl-ACP + CoA ⇌ acyl carrier protein + fa11coa, Iso-C17:0 CoA Isoheptadecanoyl-CoA  (cytosol)
   Genes: WP_034347649.1 or HMPREF9702_RS02575
   MetaNetX MNXR53363

12. 13-methyl-tetra-decanoyl-ACP[acyl-carrier-protein] transferase (IPDCOATA), EC 2.3.1.180
   13-methyl-tetra-decanoyl-ACP + CoA ⇌ acyl carrier protein + fa3coa,Iso-C15:0 CoA Isopentadecanoyl-CoA  (cytosol)
   Genes: WP_034347649.1 or HMPREF9702_RS02575
   MetaNetX MNXR53362

13. 12-methyl-tridecanoyl-ACP[acyl-carrier-protein] transferase (ITDCOATA), EC 2.3.1.180
   12-methyl-tridecanoyl-ACP + CoA ⇌ acyl carrier protein + fa1coa,Iso-C14:0 CoA Isotetradecanoyl-CoA  (cytosol)
   Genes: HMPREF9702_RS02575 or WP_034347649.1
   MetaNetX MNXR53364

14. 3-methylbutanoyl-CoA[acyl-carrier-protein] transferase (IVCOATA), EC 2.3.1.180
   acyl carrier protein + Isovaleryl-CoA ⇌ 3-methylbutanoyl-ACP,isovaleryl-ACP + CoA  (cytosol)
   Genes: WP_034347649.1 or HMPREF9702_RS02575
   MetaNetX MNXR53358

15. hexadecanoyl-ACP[acyl-carrier-protein] transferase (PMTCOATA), EC 2.3.1.180
   CoA + Palmitoyl-ACP (n-C16:0ACP) ⇌ acyl carrier protein + Palmitoyl-CoA (n-C16:0CoA)  (cytosol)
   Genes: WP_034347649.1 or HMPREF9702_RS02575
   MetaNetX MNXR78083

16. stearyl-ACP[acyl-carrier-protein] transferase (STCOATA), EC 2.3.1.180
   CoA + Octadecanoyl-ACP (n-C18:0ACP) ⇌ acyl carrier protein + Stearoyl-CoA (n-C18:0CoA)  (cytosol)
   Genes: WP_034347649.1 or HMPREF9702_RS02575
   MetaNetX MNXR53368

17. tetradecanoyl-ACP[acyl-carrier-protein] transferase (TDCOATA), EC 2.3.1.180
   CoA + Myristoyl-ACP (n-C14:0ACP) ⇌ acyl carrier protein + Tetradecanoyl-CoA (n-C14:0CoA)  (cytosol)
   Genes: HMPREF9702_RS02575 or WP_034347649.1
   MetaNetX MNXR53366

18. myristoyl-1-acylglycerol-3-phosphate O-acyltransferase (ACOAAGPAT140), EC 2.3.1.51
   1-tetradecanoyl-sn-glycerol 3-phosphate + Tetradecanoyl-CoA (n-C14:0CoA) → CoA + 1,2-ditetradecanoyl-sn-glycerol 3-phosphate  (cytosol)
   Genes: HMPREF9702_RS05990 or WP_016453195.1 or HMPREF9702_RS02415 or WP_016451835.1
   MetaNetX MNXR94333

19. CDP-diacylglycerol synthetase (n-C14:0) (DASYN140), EC 2.7.7.41
   CTP + H+ + 1,2-ditetradecanoyl-sn-glycerol 3-phosphate → CDP-1,2-ditetradecanoylglycerol + Diphosphate  (cytosol)
   Genes: WP_016447485.1 or WP_016451145.1 or HMPREF9702_RS04250 or HMPREF9702_RS02410
   MetaNetX MNXR82152

20. Phosphatidylglycerol synthase (n-C14:0) (PGSA140), EC 2.7.8.5
   CDP-1,2-ditetradecanoylglycerol + Glycerol 3-phosphate → CMP + H+ + Phosphatidylglycerophosphate (ditetradecanoyl, n-C14:0)  (cytosol)
   Genes: WP_026062576.1 or HMPREF9702_RS02420 or HMPREF9702_RS29870 or WP_034347734.1
   MetaNetX MNXR69693

21. phosphatidylglycerol phosphate phosphatase (n-C14:0) (PGPP140), EC 3.1.3.27
   H2O + Phosphatidylglycerophosphate (ditetradecanoyl, n-C14:0) → Phosphatidylglycerol (ditetradecanoyl, n-C14:0) + phosphate  (cytosol)
   Genes: HMPREF9702_RS11935 or WP_034348075.1
   MetaNetX MNXR94243

22. myristoyl-cardiolipin synthase (CLPNS140), EC 2.7.8.-
   2 Phosphatidylglycerol (ditetradecanoyl, n-C14:0) ⇌ cardiolipin (tetratetradecanoyl, n-C14:0) + Glycerol  (cytosol)
   Genes: HMPREF9702_RS08520 or HMPREF9702_RS03765 or HMPREF9702_RS11455 or HMPREF9702_RS14040
   MetaNetX MNXR94338

23. palmitoyl-cardiolipin synthase (CLPNS160), EC 2.7.8.-
   2 Phosphatidylglycerol (dihexadecanoyl, n-C16:0) ⇌ cardiolipin (tetrahexadecanoyl, n-C16:0) + Glycerol  (cytosol)
   Genes: HMPREF9702_RS03765 or HMPREF9702_RS11455 or HMPREF9702_RS14040 or HMPREF9702_RS08520
   MetaNetX MNXR80553

24. stearoyl-cardiolipin synthase (CLPNS180), EC 2.7.8.-
   2 Phosphatidylglycerol (dioctadecanoyl, n-C18:0) ⇌ cardiolipin (tetraoctadecanoyl, n-C18:0) + Glycerol  (cytosol)
   Genes: HMPREF9702_RS03765 or HMPREF9702_RS14040 or HMPREF9702_RS11455 or HMPREF9702_RS08520
   MetaNetX MNXR80555

25. anteisopentadecanoyl-cardiolipin synthase (CLPNSAI15), EC 2.7.8.-
   2 Phosphatidylglycerol (12-methyl-tetradecanoyl, anteiso-C15) ⇌ cardiolipin (12-methyl-tetradecanoyl, anteiso-C15) + Glycerol  (cytosol)
   Genes: HMPREF9702_RS08520 or HMPREF9702_RS03765 or HMPREF9702_RS14040 or HMPREF9702_RS11455
   MetaNetX MNXR80560

26. anteisoheptadecanoyl-cardiolipin synthase (CLPNSAI17), EC 2.7.8.-
   2 Phosphatidylglycerol (14-methyl-hexadecanoyl, anteiso-C17) ⇌ cardiolipin (14-methyl-hexadecanoyl, anteiso-C17) + Glycerol  (cytosol)
   Genes: HMPREF9702_RS14040 or HMPREF9702_RS11455 or HMPREF9702_RS03765 or HMPREF9702_RS08520
   MetaNetX MNXR80557

27. isotetradecanoyl-cardiolipin synthase (CLPNSI14), EC 2.7.8.-
   2 Phosphatidylglycerol (12-methyltridecanoyl, iso-C14) ⇌ cardiolipin (12-methyl-tridecanoyl, iso-C14) + Glycerol  (cytosol)
   Genes: HMPREF9702_RS08520 or HMPREF9702_RS03765 or HMPREF9702_RS11455 or HMPREF9702_RS14040
   MetaNetX MNXR80558

28. isopentadecanoyl-cardiolipin synthase (CLPNSI15), EC 2.7.8.-
   2 Phosphatidylglycerol (13-methyltetradecanoyl, iso-C15) ⇌ cardiolipin (13-methyl-tetradecanoyl, iso-C15) + Glycerol  (cytosol)
   Genes: HMPREF9702_RS03765 or HMPREF9702_RS11455 or HMPREF9702_RS14040 or HMPREF9702_RS08520
   MetaNetX MNXR80559

29. isohexadecanoyl-cardiolipin synthase (CLPNSI16), EC 2.7.8.-
   2 Phosphatidylglycerol (14-methylpentadecanoyl, iso-C16) ⇌ cardiolipin (14-methyl-pentadecanoyl, iso-C16) + Glycerol  (cytosol)
   Genes: HMPREF9702_RS14040 or HMPREF9702_RS11455 or HMPREF9702_RS03765 or HMPREF9702_RS08520
   MetaNetX MNXR80561

30. isoheptadecanoyl-cardiolipin synthase (CLPNSI17), EC 2.7.8.-
   2 Phosphatidylglycerol (15-methyl-hexadecanoyl, iso-C17) ⇌ cardiolipin (15-methyl-hexadecanoyl, iso-C17) + Glycerol  (cytosol)
   Genes: HMPREF9702_RS03765 or HMPREF9702_RS14040 or HMPREF9702_RS11455 or HMPREF9702_RS08520
   MetaNetX MNXR80556

31. Glycerol Kinase (GLYK), EC 2.7.1.30
   ATP + Glycerol → ADP + Glycerol 3-phosphate + H+  (cytosol)
   Genes: WP_016451944.1 or HMPREF9702_RS20995 or HMPREF9702_RS20465 or WP_016452009.1
   Rhea 21647; KEGG R00847; MetaNetX MNXR100348

32. glycerol-3-phosphate acyltransferase (C12:0) (G3PAT120), EC 2.3.1.15
   Dodecanoyl-ACP (n-C12:0ACP) + Glycerol 3-phosphate → 1-acyl-sn-glycerol 3-phosphate(2-) + acyl carrier protein  (cytosol)
   Genes: WP_016451416.1 or (HMPREF9702_RS05045 and HMPREF9702_RS02565)
   MetaNetX MNXR55513

33. 1-tetradecanoyl-sn-glycerol 3-phosphate O-acyltransferase (n-C12:0) (AGPAT120), EC 2.3.1.51
   1-acyl-sn-glycerol 3-phosphate(2-) + Dodecanoyl-ACP (n-C12:0ACP) → acyl carrier protein + 1,2-didodecanoyl-sn-glycerol 3-phosphate  (cytosol)
   Genes: WP_016451835.1 or HMPREF9702_RS02415 or HMPREF9702_RS05990 or WP_016453195.1
   MetaNetX MNXR68311

34. CDP-diacylglycerol synthetase (n-C12:0) (DASYN120), EC 2.7.7.41
   CTP + H+ + 1,2-didodecanoyl-sn-glycerol 3-phosphate → CDP-1,2-didodecanoylglycerol + Diphosphate  (cytosol)
   Genes: HMPREF9702_RS04250 or WP_016451145.1 or WP_016447485.1 or HMPREF9702_RS02410
   MetaNetX MNXR68647

35. Phosphatidylglycerol synthase (n-C12:0) (PGSA120), EC 2.7.8.5
   CDP-1,2-didodecanoylglycerol + Glycerol 3-phosphate → CMP + H+ + Phosphatidylglycerophosphate (didodecanoyl, n-C12:0)  (cytosol)
   Genes: WP_026062576.1 or HMPREF9702_RS02420 or HMPREF9702_RS29870 or WP_034347734.1
   MetaNetX MNXR69692

36. phosphatidylglycerol phosphate phosphatase (n-C14:0) (PGPP120), EC 3.1.3.27
   H2O + Phosphatidylglycerophosphate (didodecanoyl, n-C12:0) → Phosphatidylglycerol (didodecanoyl, n-C12:0) + phosphate  (cytosol)
   Genes: WP_034348075.1 or HMPREF9702_RS11935
   MetaNetX MNXR69680

37. Phosphatidylserine syntase (n-C12:0) (PSSA120), EC 2.7.8.8
   CDP-1,2-didodecanoylglycerol + L-serine → CMP + H+ + phosphatidylserine (didodecanoyl, n-C12:0)  (cytosol)
   Genes: HMPREF9702_RS04645 or WP_012206663.1
   MetaNetX MNXR69812

38. Phosphatidylserine decarboxylase (n-C12:0) (PSD120), EC 4.1.1.65
   H+ + phosphatidylserine (didodecanoyl, n-C12:0) → CO2 + phosphatidylethanolamine (didodecanoyl, n-C12:0)  (cytosol)
   Genes: HMPREF9702_RS06980 or WP_034347821.1
   MetaNetX MNXR84034

39. Lysophospholipase L1 (2-acylglycerophosphotidate, n-C12:0) (LPLIPAL1A120), EC 3.1.1.5
   1-acyl-sn-glycerol 3-phosphate(2-) + H2O → laurate + Glycerol 3-phosphate + H+  (cytosol)
   Genes: HMPREF9702_RS16580
   MetaNetX MNXR3269

40. glycerol-3-phosphate acyltransferase (C14:0) (G3PAT140), EC 2.3.1.15
   Glycerol 3-phosphate + Myristoyl-ACP (n-C14:0ACP) → 1-tetradecanoyl-sn-glycerol 3-phosphate + acyl carrier protein  (cytosol)
   Genes: WP_016451416.1 or (HMPREF9702_RS02565 and HMPREF9702_RS05045)
   MetaNetX MNXR69065

41. 1-tetradecanoyl-sn-glycerol 3-phosphate O-acyltransferase (n-C14:0) (AGPAT140), EC 2.3.1.51
   1-tetradecanoyl-sn-glycerol 3-phosphate + Myristoyl-ACP (n-C14:0ACP) → acyl carrier protein + 1,2-ditetradecanoyl-sn-glycerol 3-phosphate  (cytosol)
   Genes: WP_016453195.1 or HMPREF9702_RS05990 or WP_016451835.1 or HMPREF9702_RS02415
   MetaNetX MNXR81582

42. Lysophospholipase L1 (2-acylglycerophosphotidate, n-C14:0) (LPLIPAL1A140), EC 3.1.1.5
   1-tetradecanoyl-sn-glycerol 3-phosphate + H2O → Glycerol 3-phosphate + H+ + tetradecanoate (n-C14:0)  (cytosol)
   Genes: HMPREF9702_RS16580
   MetaNetX MNXR3270

43. glycerol-3-phosphate acyltransferase (C14:1) (G3PAT141), EC 2.3.1.15
   Glycerol 3-phosphate + cis-tetradec-7-enoyl-[acyl-carrier protein] (n-C14:1) → 1-tetradec-7-enoyl-sn-glycerol 3-phosphate + acyl carrier protein  (cytosol)
   Genes: WP_016451416.1 or (HMPREF9702_RS02565 and HMPREF9702_RS05045)
   MetaNetX MNXR69066

44. 1-tetradec-7-enoyl-sn-glycerol 3-phosphate O-acyltransferase (n-C14:1) (AGPAT141), EC 2.3.1.51
   1-tetradec-7-enoyl-sn-glycerol 3-phosphate + cis-tetradec-7-enoyl-[acyl-carrier protein] (n-C14:1) → acyl carrier protein + 1,2-ditetradec-7-enoyl-sn-glycerol 3-phosphate  (cytosol)
   Genes: WP_016453195.1 or HMPREF9702_RS05990 or HMPREF9702_RS02415 or WP_016451835.1
   MetaNetX MNXR68313

45. CDP-diacylglycerol synthetase (n-C14:1) (DASYN141), EC 2.7.7.41
   CTP + H+ + 1,2-ditetradec-7-enoyl-sn-glycerol 3-phosphate → CDP-1,2-ditetradec-7-enoylglycerol + Diphosphate  (cytosol)
   Genes: HMPREF9702_RS02410 or WP_016447485.1 or WP_016451145.1 or HMPREF9702_RS04250
   MetaNetX MNXR68649

46. Phosphatidylglycerol synthase (n-C14:1) (PGSA141), EC 2.7.8.5
   CDP-1,2-ditetradec-7-enoylglycerol + Glycerol 3-phosphate → CMP + H+ + Phosphatidylglycerophosphate (ditetradec-7-enoyl, n-C14:1)  (cytosol)
   Genes: HMPREF9702_RS02420 or WP_026062576.1 or HMPREF9702_RS29870 or WP_034347734.1
   MetaNetX MNXR69694

47. phosphatidylglycerol phosphate phosphatase (n-C14:1) (PGPP141), EC 3.1.3.27
   H2O + Phosphatidylglycerophosphate (ditetradec-7-enoyl, n-C14:1) → Phosphatidylglycerol (ditetradec-7-enoyl, n-C14:1) + phosphate  (cytosol)
   Genes: WP_034348075.1 or HMPREF9702_RS11935
   MetaNetX MNXR94244

48. Phosphatidylserine syntase (n-C14:1) (PSSA141), EC 2.7.8.8
   CDP-1,2-ditetradec-7-enoylglycerol + L-serine → CMP + H+ + phosphatidylserine (ditetradec-7-enoyl, n-C14:1)  (cytosol)
   Genes: WP_012206663.1 or HMPREF9702_RS04645
   MetaNetX MNXR69814

49. Phosphatidylserine decarboxylase (n-C14:1) (PSD141), EC 4.1.1.65
   H+ + phosphatidylserine (ditetradec-7-enoyl, n-C14:1) → CO2 + phosphatidylethanolamine (ditetradec-7-enoyl, n-C14:1)  (cytosol)
   Genes: WP_034347821.1 or HMPREF9702_RS06980
   MetaNetX MNXR94266

50. Lysophospholipase L1 (2-acylglycerophosphotidate, n-C14:1) (LPLIPAL1A141), EC 3.1.1.5
   1-tetradec-7-enoyl-sn-glycerol 3-phosphate + H2O → Glycerol 3-phosphate + H+ + tetradecenoate (n-C14:1)  (cytosol)
   Genes: HMPREF9702_RS16580
   MetaNetX MNXR69333

51. glycerol-3-phosphate acyltransferase (C16:0) (G3PAT160), EC 2.3.1.15
   Glycerol 3-phosphate + Palmitoyl-ACP (n-C16:0ACP) → 1-hexadecanoyl-sn-glycerol 3-phosphate + acyl carrier protein  (cytosol)
   Genes: WP_016451416.1 or (HMPREF9702_RS02565 and HMPREF9702_RS05045)
   MetaNetX MNXR69067

52. palmitoyl-1-acylglycerol-3-phosphate O-acyltransferase (ACOAAGPAT160), EC 2.3.1.51
   1-hexadecanoyl-sn-glycerol 3-phosphate + Palmitoyl-CoA (n-C16:0CoA) → CoA + 1,2-dihexadecanoyl-sn-glycerol 3-phosphate  (cytosol)
   Genes: WP_016451835.1 or HMPREF9702_RS02415 or HMPREF9702_RS05990 or WP_016453195.1
   MetaNetX MNXR94332

53. CDP-diacylglycerol synthetase (n-C16:0) (DASYN160), EC 2.7.7.41
   CTP + H+ + 1,2-dihexadecanoyl-sn-glycerol 3-phosphate → CDP-1,2-dihexadecanoylglycerol + Diphosphate  (cytosol)
   Genes: HMPREF9702_RS02410 or WP_016447485.1 or WP_016451145.1 or HMPREF9702_RS04250
   MetaNetX MNXR82153

54. Phosphatidylglycerol synthase (n-C16:0) (PGSA160), EC 2.7.8.5
   CDP-1,2-dihexadecanoylglycerol + Glycerol 3-phosphate → CMP + H+ + Phosphatidylglycerophosphate (dihexadecanoyl, n-C16:0)  (cytosol)
   Genes: WP_034347734.1 or HMPREF9702_RS29870 or HMPREF9702_RS02420 or WP_026062576.1
   MetaNetX MNXR69695

55. phosphatidylglycerol phosphate phosphatase (n-C16:0) (PGPP160), EC 3.1.3.27
   H2O + Phosphatidylglycerophosphate (dihexadecanoyl, n-C16:0) → Phosphatidylglycerol (dihexadecanoyl, n-C16:0) + phosphate  (cytosol)
   Genes: HMPREF9702_RS11935 or WP_034348075.1
   MetaNetX MNXR69683

56. Phosphatidylserine syntase (n-C16:0) (PSSA160), EC 2.7.8.8
   CDP-1,2-dihexadecanoylglycerol + L-serine → CMP + H+ + phosphatidylserine (dihexadecanoyl, n-C16:0)  (cytosol)
   Genes: WP_012206663.1 or HMPREF9702_RS04645
   MetaNetX MNXR69815

57. Phosphatidylserine decarboxylase (n-C16:0) (PSD160), EC 4.1.1.65
   H+ + phosphatidylserine (dihexadecanoyl, n-C16:0) → CO2 + phosphatidylethanolamine (dihexadecanoyl, n-C16:0)  (cytosol)
   Genes: WP_034347821.1 or HMPREF9702_RS06980
   MetaNetX MNXR69804

58. 1-hexadecanoyl-sn-glycerol 3-phosphate O-acyltransferase (n-C16:0) (AGPAT160), EC 2.3.1.51
   1-hexadecanoyl-sn-glycerol 3-phosphate + Palmitoyl-ACP (n-C16:0ACP) → acyl carrier protein + 1,2-dihexadecanoyl-sn-glycerol 3-phosphate  (cytosol)
   Genes: HMPREF9702_RS02415 or WP_016451835.1 or HMPREF9702_RS05990 or WP_016453195.1
   MetaNetX MNXR81583

59. Lysophospholipase L1 (2-acylglycerophosphotidate, n-C16:0) (LPLIPAL1A160), EC 3.1.1.5
   1-hexadecanoyl-sn-glycerol 3-phosphate + H2O → Glycerol 3-phosphate + H+ + Hexadecanoate (n-C16:0)  (cytosol)
   Genes: HMPREF9702_RS16580
   MetaNetX MNXR69334

60. glycerol-3-phosphate acyltransferase (C16:1) (G3PAT161), EC 2.3.1.15
   Glycerol 3-phosphate + cis-hexadec-9-enoyl-[acyl-carrier protein] (n-C16:1) → 1-hexadec-9-enoyl-sn-glycerol 3-phosphate + acyl carrier protein  (cytosol)
   Genes: WP_016451416.1 or (HMPREF9702_RS02565 and HMPREF9702_RS05045)
   MetaNetX MNXR82925

61. 1-hexadec-7-enoyl-sn-glycerol 3-phosphate O-acyltransferase (n-C16:1) (AGPAT161), EC 2.3.1.51
   1-hexadec-9-enoyl-sn-glycerol 3-phosphate + cis-hexadec-9-enoyl-[acyl-carrier protein] (n-C16:1) → acyl carrier protein + 1,2-dihexadec-9-enoyl-sn-glycerol 3-phosphate  (cytosol)
   Genes: HMPREF9702_RS02415 or WP_016451835.1 or WP_016453195.1 or HMPREF9702_RS05990
   MetaNetX MNXR81585

62. CDP-diacylglycerol synthetase (n-C16:1) (DASYN161), EC 2.7.7.41
   CTP + H+ + 1,2-dihexadec-9-enoyl-sn-glycerol 3-phosphate → CDP-1,2-dihexadec-9-enoylglycerol + Diphosphate  (cytosol)
   Genes: HMPREF9702_RS02410 or WP_016447485.1 or HMPREF9702_RS04250 or WP_016451145.1
   MetaNetX MNXR68652

63. Phosphatidylglycerol synthase (n-C16:1) (PGSA161), EC 2.7.8.5
   CDP-1,2-dihexadec-9-enoylglycerol + Glycerol 3-phosphate → CMP + H+ + Phosphatidylglycerophosphate (dihexadec-9-enoyl, n-C16:1)  (cytosol)
   Genes: HMPREF9702_RS29870 or WP_034347734.1 or WP_026062576.1 or HMPREF9702_RS02420
   MetaNetX MNXR69697

64. phosphatidylglycerol phosphate phosphatase (n-C16:1) (PGPP161), EC 3.1.3.27
   H2O + Phosphatidylglycerophosphate (dihexadec-9-enoyl, n-C16:1) → Phosphatidylglycerol (dihexadec-9-enoyl, n-C16:1) + phosphate  (cytosol)
   Genes: HMPREF9702_RS11935 or WP_034348075.1
   MetaNetX MNXR69685

65. Phosphatidylserine syntase (n-C16:1) (PSSA161), EC 2.7.8.8
   CDP-1,2-dihexadec-9-enoylglycerol + L-serine → CMP + H+ + phosphatidylserine (dihexadec-9-enoyl, n-C16:1)  (cytosol)
   Genes: HMPREF9702_RS04645 or WP_012206663.1
   MetaNetX MNXR69816

66. Phosphatidylserine decarboxylase (n-C16:1) (PSD161), EC 4.1.1.65
   H+ + phosphatidylserine (dihexadec-9-enoyl, n-C16:1) → CO2 + phosphatidylethanolamine (dihexadec-9enoyl, n-C16:1)  (cytosol)
   Genes: HMPREF9702_RS06980 or WP_034347821.1
   MetaNetX MNXR84036

67. Lysophospholipase L1 (2-acylglycerophosphotidate, n-C16:1) (LPLIPAL1A161), EC 3.1.1.5
   1-hexadec-9-enoyl-sn-glycerol 3-phosphate + H2O → Glycerol 3-phosphate + H+ + Hexadecenoate (n-C16:1)  (cytosol)
   Genes: HMPREF9702_RS16580
   MetaNetX MNXR80380

68. glycerol-3-phosphate acyltransferase (C18:0) (G3PAT180), EC 2.3.1.15
   Glycerol 3-phosphate + Octadecanoyl-ACP (n-C18:0ACP) → 1-octadecanoyl-sn-glycerol 3-phosphate + acyl carrier protein  (cytosol)
   Genes: WP_016451416.1 or (HMPREF9702_RS05045 and HMPREF9702_RS02565)
   MetaNetX MNXR82926

69. stearoyl-1-acylglycerol-3-phosphate O-acyltransferase (ACOAAGPAT180), EC 2.3.1.51
   1-octadecanoyl-sn-glycerol 3-phosphate + Stearoyl-CoA (n-C18:0CoA) → CoA + 1,2-dioctadecanoyl-sn-glycerol 3-phosphate  (cytosol)
   Genes: HMPREF9702_RS05990 or WP_016453195.1 or WP_016451835.1 or HMPREF9702_RS02415
   MetaNetX MNXR94334

70. CDP-diacylglycerol synthetase (n-C18:0) (DASYN180), EC 2.7.7.41
   CTP + H+ + 1,2-dioctadecanoyl-sn-glycerol 3-phosphate → CDP-1,2-dioctadecanoylglycerol + Diphosphate  (cytosol)
   Genes: WP_016447485.1 or HMPREF9702_RS04250 or WP_016451145.1 or HMPREF9702_RS02410
   MetaNetX MNXR82154

71. Phosphatidylglycerol synthase (n-C18:0) (PGSA180), EC 2.7.8.5
   CDP-1,2-dioctadecanoylglycerol + Glycerol 3-phosphate → CMP + H+ + Phosphatidylglycerophosphate (dioctadecanoyl, n-C18:0)  (cytosol)
   Genes: HMPREF9702_RS29870 or WP_034347734.1 or HMPREF9702_RS02420 or WP_026062576.1
   MetaNetX MNXR69698

72. phosphatidylglycerol phosphate phosphatase (n-C18:0) (PGPP180), EC 3.1.3.27
   H2O + Phosphatidylglycerophosphate (dioctadecanoyl, n-C18:0) → Phosphatidylglycerol (dioctadecanoyl, n-C18:0) + phosphate  (cytosol)
   Genes: HMPREF9702_RS11935 or WP_034348075.1
   MetaNetX MNXR69686

73. Phosphatidylserine syntase (n-C18:0) (PSSA180), EC 2.7.8.8
   CDP-1,2-dioctadecanoylglycerol + L-serine → CMP + H+ + phosphatidylserine (dioctadecanoyl, n-C18:0)  (cytosol)
   Genes: HMPREF9702_RS04645 or WP_012206663.1
   MetaNetX MNXR69817

74. Phosphatidylserine decarboxylase (n-C18:0) (PSD180), EC 4.1.1.65
   H+ + phosphatidylserine (dioctadecanoyl, n-C18:0) → CO2 + phosphatidylethanolamine (dioctadecanoyl, n-C18:0)  (cytosol)
   Genes: HMPREF9702_RS06980 or WP_034347821.1
   MetaNetX MNXR69806

75. 1-octadecanoyl-sn-glycerol 3-phosphate O-acyltransferase (n-C18:0) (AGPAT180), EC 2.3.1.51
   1-octadecanoyl-sn-glycerol 3-phosphate + Octadecanoyl-ACP (n-C18:0ACP) → acyl carrier protein + 1,2-dioctadecanoyl-sn-glycerol 3-phosphate  (cytosol)
   Genes: HMPREF9702_RS02415 or WP_016451835.1 or HMPREF9702_RS05990 or WP_016453195.1
   MetaNetX MNXR81586

76. Lysophospholipase L1 (2-acylglycerophosphotidate, n-C18:0) (LPLIPAL1A180), EC 3.1.1.5
   1-octadecanoyl-sn-glycerol 3-phosphate + H2O → Glycerol 3-phosphate + H+ + octadecanoate (n-C18:0)  (cytosol)
   Genes: HMPREF9702_RS16580
   MetaNetX MNXR69336

77. glycerol-3-phosphate acyltransferase (C18:1) (G3PAT181), EC 2.3.1.15
   Glycerol 3-phosphate + cis-octadec-11-enoyl-[acyl-carrier protein] (n-C18:1) → 1-octadec-11-enoyl-sn-glycerol 3-phosphate + acyl carrier protein  (cytosol)
   Genes: WP_016451416.1 or (HMPREF9702_RS05045 and HMPREF9702_RS02565)
   MetaNetX MNXR82928

78. 1-octadec-7-enoyl-sn-glycerol 3-phosphate O-acyltransferase (n-C18:1) (AGPAT181), EC 2.3.1.51
   1-octadec-11-enoyl-sn-glycerol 3-phosphate + cis-octadec-11-enoyl-[acyl-carrier protein] (n-C18:1) → acyl carrier protein + 1,2-dioctadec-11-enoyl-sn-glycerol 3-phosphate  (cytosol)
   Genes: HMPREF9702_RS05990 or WP_016453195.1 or HMPREF9702_RS02415 or WP_016451835.1
   MetaNetX MNXR81588

79. CDP-diacylglycerol synthetase (n-C18:1) (DASYN181), EC 2.7.7.41
   CTP + H+ + 1,2-dioctadec-11-enoyl-sn-glycerol 3-phosphate → CDP-1,2-dioctadec-11-enoylglycerol + Diphosphate  (cytosol)
   Genes: WP_016447485.1 or WP_016451145.1 or HMPREF9702_RS04250 or HMPREF9702_RS02410
   MetaNetX MNXR68654

80. Phosphatidylglycerol synthase (n-C18:1) (PGSA181), EC 2.7.8.5
   CDP-1,2-dioctadec-11-enoylglycerol + Glycerol 3-phosphate → CMP + H+ + Phosphatidylglycerophosphate (dioctadec-11-enoyl, n-C18:1)  (cytosol)
   Genes: WP_026062576.1 or HMPREF9702_RS02420 or WP_034347734.1 or HMPREF9702_RS29870
   MetaNetX MNXR69699

81. phosphatidylglycerol phosphate phosphatase (n-C18:1) (PGPP181), EC 3.1.3.27
   H2O + Phosphatidylglycerophosphate (dioctadec-11-enoyl, n-C18:1) → Phosphatidylglycerol (dioctadec-11-enoyl, n-C18:1) + phosphate  (cytosol)
   Genes: WP_034348075.1 or HMPREF9702_RS11935
   MetaNetX MNXR69687

82. Phosphatidylserine syntase (n-C18:1) (PSSA181), EC 2.7.8.8
   CDP-1,2-dioctadec-11-enoylglycerol + L-serine → CMP + H+ + phosphatidylserine (dioctadec-11-enoyl, n-C18:1)  (cytosol)
   Genes: HMPREF9702_RS04645 or WP_012206663.1
   MetaNetX MNXR69818

83. Phosphatidylserine decarboxylase (n-C18:1) (PSD181), EC 4.1.1.65
   H+ + phosphatidylserine (dioctadec-11-enoyl, n-C18:1) → CO2 + phosphatidylethanolamine (dioctadec-11-enoyl, n-C18:1)  (cytosol)
   Genes: HMPREF9702_RS06980 or WP_034347821.1
   MetaNetX MNXR69807

84. Lysophospholipase L1 (2-acylglycerophosphotidate, n-C18:1) (LPLIPAL1A181), EC 3.1.1.5
   1-octadec-11-enoyl-sn-glycerol 3-phosphate + H2O → Glycerol 3-phosphate + H+ + octadecenoate (n-C18:1)  (cytosol)
   Genes: HMPREF9702_RS16580
   MetaNetX MNXR69337

85. anteisopentadecanoyl-glycerol-3-phosphate O-acyltransferase (G3PATAI15), EC 2.3.1.15
   fa4coa,Anteiso-C15:0 CoA Anteisopentadecanoyl-CoA + Glycerol 3-phosphate + H+ → 1-anteisopentadecanoyl-sn-glycerol 3-phosphate (12-methyl-tetradecanoyl, anteiso-C15) + CoA  (cytosol)
   Genes: WP_016451416.1 or (HMPREF9702_RS05045 and HMPREF9702_RS02565)
   MetaNetX MNXR28666

86. anteisopentadecanoyl-1-acylglycerol-3-phosphate O-acyltransferase (ACOAAGPATAI15), EC 2.3.1.51
   1-anteisopentadecanoyl-sn-glycerol 3-phosphate (12-methyl-tetradecanoyl, anteiso-C15) + fa4coa,Anteiso-C15:0 CoA Anteisopentadecanoyl-CoA → CoA + H+ + 1,2-dianteisopentadecanoyl-sn-glycerol 3-phosphate (12-methyl-tetradecanoyl, anteiso-C15)  (cytosol)
   Genes: WP_016451835.1 or HMPREF9702_RS02415 or HMPREF9702_RS05990 or WP_016453195.1
   MetaNetX MNXR28675

87. anteisopentadecanoyl-phosphatidate cytidylyltransferase (DASYNAI15), EC 2.7.7.41
   CTP + H+ + 1,2-dianteisopentadecanoyl-sn-glycerol 3-phosphate (12-methyl-tetradecanoyl, anteiso-C15) → CDP-1,2-dianteisopentadecanoylglycerol (12-methyl-tetradecanoyl, anteiso-C15) + Diphosphate  (cytosol)
   Genes: HMPREF9702_RS02410 or HMPREF9702_RS04250 or WP_016451145.1 or WP_016447485.1
   MetaNetX MNXR80505

88. anteisopentadecanoyl-CDPdiacylglycerolsn-glycerol-3-phosphate 3-phosphatidyltransferase (PGSAAI15), EC 2.7.8.5
   CDP-1,2-dianteisopentadecanoylglycerol (12-methyl-tetradecanoyl, anteiso-C15) + Glycerol 3-phosphate → CMP + H+ + Phosphatidylglycerophosphate (12-methyl-tetradecanoyl, anteiso-C15)  (cytosol)
   Genes: HMPREF9702_RS02420 or WP_026062576.1 or HMPREF9702_RS29870 or WP_034347734.1
   MetaNetX MNXR28720

89. anteisopentadecanoyl-Phosphatidylglycerophosphate phosphohydrolase (PGPPAI15), EC 3.1.3.27
   H2O + Phosphatidylglycerophosphate (12-methyl-tetradecanoyl, anteiso-C15) → Phosphatidylglycerol (12-methyl-tetradecanoyl, anteiso-C15) + phosphate  (cytosol)
   Genes: HMPREF9702_RS11935 or WP_034348075.1
   MetaNetX MNXR28726

90. anteisopentadecanoyl-CDPdiacylglycerol-serine O-phosphatidyltransferase (PSSAAI15), EC 2.7.8.8
   CDP-1,2-dianteisopentadecanoylglycerol (12-methyl-tetradecanoyl, anteiso-C15) + L-serine → CMP + H+ + Phosphatidylserine (12-methyl-tetradecanoyl, anteiso-C15)  (cytosol)
   Genes: HMPREF9702_RS04645 or WP_012206663.1
   MetaNetX MNXR28687

91. anteisopentadecanoyl-phosphatidylserine decarboxylase (PSDAI15), EC 4.1.1.65
   H+ + Phosphatidylserine (12-methyl-tetradecanoyl, anteiso-C15) → CO2 + Phosphatidylethanolamine (12-methyl-tetradecanoyl, anteiso-C15)  (cytosol)
   Genes: HMPREF9702_RS06980 or WP_034347821.1
   MetaNetX MNXR28693

92. anteisoheptadecanoyl-glycerol-3-phosphate O-acyltransferase (G3PATAI17), EC 2.3.1.15
   fa12coa,Anteiso-C17:0 CoA Anteisoheptadecanoyl-CoA + Glycerol 3-phosphate → 1-anteisoheptadecanoyl-sn-glycerol 3-phosphate (14-methyl-hexadecanoyl, anteiso-C17) + CoA  (cytosol)
   Genes: WP_016451416.1 or (HMPREF9702_RS05045 and HMPREF9702_RS02565)
   MetaNetX MNXR28663

93. anteisoheptadecanoyl-1-acylglycerol-3-phosphate O-acyltransferase (ACOAAGPATAI17), EC 2.3.1.51
   1-anteisoheptadecanoyl-sn-glycerol 3-phosphate (14-methyl-hexadecanoyl, anteiso-C17) + fa12coa,Anteiso-C17:0 CoA Anteisoheptadecanoyl-CoA → CoA + 1,2-dianteisoheptadecanoyl-sn-glycerol 3-phosphate (14-methyl-hexadecanoyl, anteiso-C17)  (cytosol)
   Genes: WP_016451835.1 or HMPREF9702_RS02415 or HMPREF9702_RS05990 or WP_016453195.1
   MetaNetX MNXR28671

94. anteisoheptadecanoyl-phosphatidate cytidylyltransferase (DASYNAI17), EC 2.7.7.41
   CTP + H+ + 1,2-dianteisoheptadecanoyl-sn-glycerol 3-phosphate (14-methyl-hexadecanoyl, anteiso-C17) → CDP-1,2-dianteisoheptadecanoylglycerol (14-methyl-hexadecanoyl, anteiso-C17) + Diphosphate  (cytosol)
   Genes: WP_016447485.1 or HMPREF9702_RS04250 or WP_016451145.1 or HMPREF9702_RS02410
   MetaNetX MNXR80502

95. anteisoheptadecanoyl-CDPdiacylglycerolsn-glycerol-3-phosphate 3-phosphatidyltransferase (PGSAAI17), EC 2.7.8.5
   CDP-1,2-dianteisoheptadecanoylglycerol (14-methyl-hexadecanoyl, anteiso-C17) + Glycerol 3-phosphate → CMP + H+ + Phosphatidylglycerophosphate (14-methyl-hexadecanoyl, anteiso-C17)  (cytosol)
   Genes: WP_034347734.1 or HMPREF9702_RS29870 or HMPREF9702_RS02420 or WP_026062576.1
   MetaNetX MNXR28717

96. anteisoheptadecanoyl-Phosphatidylglycerophosphate phosphohydrolase (PGPPAI17), EC 3.1.3.27
   H2O + Phosphatidylglycerophosphate (14-methyl-hexadecanoyl, anteiso-C17) → Phosphatidylglycerol (14-methyl-hexadecanoyl, anteiso-C17) + phosphate  (cytosol)
   Genes: HMPREF9702_RS11935 or WP_034348075.1
   MetaNetX MNXR28723

97. anteisoheptadecanoyl-CDPdiacylglycerol-serine O-phosphatidyltransferase (PSSAAI17), EC 2.7.8.8
   CDP-1,2-dianteisoheptadecanoylglycerol (14-methyl-hexadecanoyl, anteiso-C17) + L-serine → CMP + H+ + Phosphatidylserine (14-methyl-hexadecanoyl, anteiso-C17)  (cytosol)
   Genes: WP_012206663.1 or HMPREF9702_RS04645
   MetaNetX MNXR28684

98. anteisoheptadecanoyl-phosphatidylserine decarboxylase (PSDAI17), EC 4.1.1.65
   H+ + Phosphatidylserine (14-methyl-hexadecanoyl, anteiso-C17) → CO2 + Phosphatidylethanolamine (14-methyl-hexadecanoyl, anteiso-C17)  (cytosol)
   Genes: WP_034347821.1 or HMPREF9702_RS06980
   MetaNetX MNXR28690